MapMan bin: Protein translocation > nucleus > nucleocytoplasmic transport > nuclear pore complex (NPC) > outer ring > scaffold nucleoporin (NUP107)
Species: Ceratophyllum demersum
Database: MapMan bin assignment (PLAZA 5.0)
Identifier: 23.5.1.1.1.2
Parent bin: Protein translocation > nucleus > nucleocytoplasmic transport > nuclear pore complex (NPC) > outer ring

Genes assigned to this bin (2):
- CDE06G0404
- CDE07G1134
